L-homocysteine biosynthesis in Paramagnetospirillum kuznetsovii

Class: Amino-acid biosynthesis. Proteins placed by automatic annotation (unreviewed entries).

Sub-pathway: L-homocysteine from S-adenosyl-L-homocysteine
Step 1 of 1: adenosylhomocysteinase (EC 3.13.2.1). Genes: ahcY (CU669_01375, A0A364P353)
  S-adenosyl-L-homocysteine + H2O = L-homocysteine + adenosine [RHEA:21708]
